Pathway: Protein export - Janthinobacterium rivuli
KEGG pathway jri03060
Organism: Janthinobacterium rivuli (Prokaryotes > Bacteria > Betaproteobacteria > Janthinobacterium)
Genes are placed on KEGG's reference pathway by orthology. The organism may not use every step.
Class: Genetic Information Processing > Folding, sorting and degradation

[Genes]
  secY (P9875_03310): preprotein translocase subunit SecY [K03076]
  secE (P9875_02935): preprotein translocase subunit SecE [K03073]
  secG (P9875_21405): preprotein translocase subunit SecG [K03075]
  secD (P9875_28345): protein translocase subunit SecD [K03072]
  secF (P9875_28340): protein translocase subunit SecF [K03074]
  yajC (P9875_28350): preprotein translocase subunit YajC [K03210]
  yidC (P9875_28665): membrane protein insertase YidC [K03217]
  secA (P9875_05830): preprotein translocase subunit SecA [K03070; EC 7.4.2.8]
  secB (P9875_02580): protein-export chaperone SecB [K03071]
  ffh (P9875_26310): signal recognition particle protein [K03106; EC 3.6.5.4]
  ffs (P9875_09495): signal recognition particle sRNA small type [K01983]
  ftsY (P9875_05615): signal recognition particle-docking protein FtsY [K03110]
  tatA (P9875_00540): Sec-independent protein translocase subunit TatA [K03116]
  tatB (P9875_00535): Sec-independent protein translocase protein TatB [K03117]
  tatC (P9875_00530): twin-arginine translocase subunit TatC [K03118]
  lepB (P9875_12545): signal peptidase I [K03100; EC 3.4.21.89]
  lepB (P9875_20450): signal peptidase I [K03100; EC 3.4.21.89]
  lspA (P9875_24165): signal peptidase II [K03101; EC 3.4.23.36]
